Protein homeostasis > ubiquitin-proteasome system > ubiquitin-fold protein conjugation > ubiquitin conjugation (ubiquitylation) > ubiquitin-ligase E3 activities > RBR-type E3 ligase activities > E3 ubiquitin ligase (ARA54)
Chenopodium quinoa, MapMan bin assignment (PLAZA 5.0)

Identifier: 19.2.2.1.4.4.2
Parent bin: Protein homeostasis > ubiquitin-proteasome system > ubiquitin-fold protein conjugation > ubiquitin conjugation (ubiquitylation) > ubiquitin-ligase E3 activities > RBR-type E3 ligase activities

Genes assigned to this bin (2):
- LOC110730154 (E3 ubiquitin-protein ligase RNF14-like)
- LOC110732569 (E3 ubiquitin-protein ligase RNF14-like)
